# Oxidative phosphorylation - Archaeoglobus profundus
KEGG pathway apo00190
Organism: Archaeoglobus profundus (Prokaryotes > Archaea > Methanobacteriota > Archaeoglobus)
Genes are placed on KEGG's reference pathway by orthology. The organism may not use every step.
Class: Metabolism > Energy metabolism

Reactions:
* Succinate + Quinone => Fumarate + Hydroquinone. Quinone + Succinate <=> Hydroquinone + Fumarate (R02164, EC 1.3.5.1). Catalysed by succinate dehydrogenase flavoprotein subunit: Arcpr_1843; succinate dehydrogenase iron-sulfur subunit: Arcpr_1842; succinate dehydrogenase cytochrome b subunit: Arcpr_1841; succinate dehydrogenase membrane anchor subunit: Arcpr_1840.

Other genes on the map:
* Arcpr_0935: protoheme IX farnesyltransferase [K02257; EC 2.5.1.141]
* Arcpr_1646: ATP synthase, A subunit [K02117; EC 7.1.2.2, 7.2.2.1]
* Arcpr_1647: ATP synthase, B subunit [K02118]
* Arcpr_1644: ATP synthase A1, C subunit [K02119]
* Arcpr_1648: V-type ATPase, D subunit [K02120]
* Arcpr_1643: H+transporting two-sector ATPase E subunit [K02121]
* Arcpr_1645: Vacuolar H+transporting two-sector ATPase F subunit [K02122]
* Arcpr_1638: ATP synthase H subunit [K02107]
* Arcpr_1639: V-type ATPase 116 kDa subunit [K02123]
* Arcpr_1640: H+transporting two-sector ATPase C subunit [K02124]
* Arcpr_1642: H+transporting two-sector ATPase C subunit [K02124]
* Arcpr_1053: Inorganic diphosphatase [K15986; EC 3.6.1.1]

Modules complete in this genome:
* Succinate dehydrogenase, prokaryotes (M00149)
* V/A-type ATPase, prokaryotes (M00159)
